Pathway: Starch and sucrose metabolism - Helicobacter heilmannii
KEGG pathway hhm00500
Organism: Helicobacter heilmannii (Prokaryotes > Bacteria > Campylobacterota > Helicobacter)
Genes are placed on KEGG's reference pathway by orthology. The organism may not use every step.
Class: Metabolism > Carbohydrate metabolism

Reactions
- D-Glucose 1-phosphate => UDP-glucose. UTP + D-Glucose 1-phosphate <=> Diphosphate + UDP-glucose (R00289, EC 2.7.7.9). Catalysed by UTP--glucose-1-phosphate uridylyltransferase: BN341_19030.
- D-Glucose 1-phosphate <=> D-Glucose 6-phosphate (R08639, EC 5.4.2.2). Catalysed by phosphomannomutase / phosphoglucomutase: BN341_790.
- D-Glucose => D-Glucose 6-phosphate. ATP + D-Glucose <=> ADP + D-Glucose 6-phosphate (R00299, EC 2.7.1.2). Catalysed by glucokinase: BN341_19370, BN341_19400.
- D-Glucose 6-phosphate <=> D-Fructose 6-phosphate (R00771, EC 5.3.1.9). Catalysed by glucose-6-phosphate isomerase: BN341_19340, BN341_19360.
